RNA processing > organelle machinery > RNA modification > C-to-U RNA editing > PPR-type RNA editing factor activities > RNA editing factor (AEF1)
Triticum dicoccoides, MapMan bin assignment (PLAZA 5.0)

Identifier: 16.11.3.3.4.43
Parent bin: RNA processing > organelle machinery > RNA modification > C-to-U RNA editing > PPR-type RNA editing factor activities

Genes assigned to this bin (2):
- TRIDC2BG066640
- TRIDC2AG062800
